Beta-alanine biosynthesis in Pygocentrus nattereri

Class: Amino-acid biosynthesis. Proteins placed by automatic annotation (unreviewed entries).

Member: dihydropyrimidine dehydrogenase (NADP(+)) (EC 1.3.1.2). Genes: ENSPNAG00000021996.2 (A0A3B4CZ81)
  5,6-dihydrouracil + NADP(+) = uracil + NADPH + H(+) [RHEA:18093]
  5,6-dihydrothymine + NADP(+) = thymine + NADPH + H(+) [RHEA:58284]
